Organism: Fibrobacter intestinalis. Proteins placed by automatic annotation (unreviewed entries).

Member: glycerol-3-phosphate dehydrogenase [NAD(P)(+)] (EC 1.1.1.94); glycerol-3-phosphate dehydrogenase (NAD(+)) (EC 1.1.1.8). Genes: gpsA (SAMN05720469_10538, A0A1M6S539)
  sn-glycerol 3-phosphate + NAD(+) = dihydroxyacetone phosphate + NADH + H(+) [RHEA:11092]
  sn-glycerol 3-phosphate + NADP(+) = dihydroxyacetone phosphate + NADPH + H(+) [RHEA:11096]

Pathway: glycerophospholipid metabolism (membrane lipid metabolism) in Fibrobacter intestinalis.
